L-arginine biosynthesis in Candidatus Desulfofervidus auxilii

Class: Amino-acid biosynthesis. Proteins placed by automatic annotation (unreviewed entries).

Sub-pathway: N(2)-acetyl-L-ornithine from L-glutamate
Step 1 of 4: amino-acid N-acetyltransferase (EC 2.3.1.1); glutamate N-acetyltransferase (EC 2.3.1.35). Genes: argJ (HS1_002117, A0A7U4QM57)
  L-glutamate + acetyl-CoA = N-acetyl-L-glutamate + CoA + H(+) [RHEA:24292]
  N(2)-acetyl-L-ornithine + L-glutamate = N-acetyl-L-glutamate + L-ornithine [RHEA:15349]
Step 2 of 4: acetylglutamate kinase (EC 2.7.2.8). Genes: argB (HS1_000536, A0A7V1N358)
  N-acetyl-L-glutamate + ATP = N-acetyl-L-glutamyl 5-phosphate + ADP [RHEA:14629]
Step 3 of 4: N-acetyl-gamma-glutamyl-phosphate reductase (EC 1.2.1.38). Genes: argC (HS1_000590, A0A7U4THN9)
  N-acetyl-L-glutamate 5-semialdehyde + phosphate + NADP(+) = N-acetyl-L-glutamyl 5-phosphate + NADPH + H(+) [RHEA:21588]
Step 4 of 4: acetylornithine transaminase (EC 2.6.1.11). Genes: argD (HS1_000535, A0A7U4QJ77)
  N(2)-acetyl-L-ornithine + 2-oxoglutarate = N-acetyl-L-glutamate 5-semialdehyde + L-glutamate [RHEA:18049]

Sub-pathway: carbamoyl phosphate from bicarbonate
Step 1 of 1: carbamoyl-phosphate synthase (glutamine-hydrolyzing) (EC 6.3.5.5). Genes: carA (HS1_000669, A0A7U4QJH1)
  hydrogencarbonate + L-glutamine + 2 ATP + H2O = carbamoyl phosphate + L-glutamate + 2 ADP + phosphate + 2 H(+) [RHEA:18633]
  L-glutamine + H2O = L-glutamate + NH4(+) [RHEA:15889]
Step 1 of 1: carbamoyl-phosphate synthase (glutamine-hydrolyzing) (EC 6.3.5.5); carbamoyl-phosphate synthase (ammonia) (EC 6.3.4.16). Genes: carB (HS1_000670, A0A7U4QJH9)
  hydrogencarbonate + L-glutamine + 2 ATP + H2O = carbamoyl phosphate + L-glutamate + 2 ADP + phosphate + 2 H(+) [RHEA:18633]
  hydrogencarbonate + NH4(+) + 2 ATP = carbamoyl phosphate + 2 ADP + phosphate + 2 H(+) [RHEA:18029]

Sub-pathway: L-arginine from L-ornithine and carbamoyl phosphate
Step 2 of 3: argininosuccinate synthase (EC 6.3.4.5). Genes: argG (HS1_000681, A0A7U4THR6)
  L-citrulline + L-aspartate + ATP = 2-(N(omega)-L-arginino)succinate + AMP + diphosphate + H(+) [RHEA:10932]
Step 3 of 3: argininosuccinate lyase (EC 4.3.2.1). Genes: argH (HS1_000682, A0A7U4QJF9)
  2-(N(omega)-L-arginino)succinate = fumarate + L-arginine [RHEA:24020]
